XMP biosynthesis via salvage pathway in Clostridium cylindrosporum DSM 605

Class: Purine metabolism. Proteins placed by automatic annotation (unreviewed entries).

Sub-pathway: XMP from xanthine
Step 1 of 1: xanthine phosphoribosyltransferase (EC 2.4.2.22). Genes: xpt (CLCY_2c01400, A0A0J8D5F7)
  XMP + diphosphate = xanthine + 5-phospho-alpha-D-ribose 1-diphosphate [RHEA:10800]
